# Protein biosynthesis > ribosome biogenesis > large ribosomal subunit (LSU) > LSU processome > pre-60S ribosomal subunit nuclear assembly > ARPF2-ARRS1 assembly complex > component ARPF2

Organism: Citrus clementina
Source: MapMan bin assignment (PLAZA 5.0)

Genes assigned to this bin (1):
- LOC18035265 (ribosome production factor 2 homolog)

Identifier: 17.1.2.2.1.11.1
Parent bin: Protein biosynthesis > ribosome biogenesis > large ribosomal subunit (LSU) > LSU processome > pre-60S ribosomal subunit nuclear assembly > ARPF2-ARRS1 assembly complex
